Pathway: Galactose metabolism - Thermus brockianus
KEGG pathway tbc00052
Organism: Thermus brockianus (Prokaryotes > Bacteria > Deinococcota > Thermus)
Genes are placed on KEGG's reference pathway by orthology. The organism may not use every step.
Class: Metabolism > Carbohydrate metabolism

UDP-Galf biosynthesis, UDP-Glc => UDP-Galf (module M01004, complete in this genome)
1. UDP-glucose <=> UDP-alpha-D-galactose (R00291, EC 5.1.3.2). Catalysed by UDP-glucose 4-epimerase: A0O31_00209.
2. UDP-alpha-D-galactose <=> UDP-alpha-D-galactofuranose (R00505, EC 5.4.99.9). Catalysed by UDP-galactopyranose mutase: A0O31_00164.

Further reactions
- alpha-D-Galactose 1-phosphate + UDP-glucose <=> UDP-alpha-D-galactose + D-Glucose 1-phosphate. UDP-glucose + alpha-D-Galactose 1-phosphate <=> D-Glucose 1-phosphate + UDP-alpha-D-galactose (R00955, EC 2.7.7.12). Catalysed by UDPglucose--hexose-1-phosphate uridylyltransferase: A0O31_01575.
- D-Tagatose 6-phosphate <=> D-Tagatose 1,6-bisphosphate. D-Tagatose 6-phosphate + ATP <=> D-Tagatose 1,6-bisphosphate + ADP (R03236, EC 2.7.1.11). Catalysed by 6-phosphofructokinase 1: pfkA (A0O31_01157).
- D-Tagatose 6-phosphate <=> D-Tagatose 1,6-bisphosphate. CTP + D-Tagatose 6-phosphate <=> CDP + D-Tagatose 1,6-bisphosphate (R03237, EC 2.7.1.11). Catalysed by 6-phosphofructokinase 1: pfkA.
- D-Tagatose 6-phosphate <=> D-Tagatose 1,6-bisphosphate. UTP + D-Tagatose 6-phosphate <=> UDP + D-Tagatose 1,6-bisphosphate (R03238, EC 2.7.1.11). Catalysed by 6-phosphofructokinase 1: pfkA.
- D-Tagatose 6-phosphate <=> D-Tagatose 1,6-bisphosphate. ITP + D-Tagatose 6-phosphate <=> IDP + D-Tagatose 1,6-bisphosphate (R03239, EC 2.7.1.11). Catalysed by 6-phosphofructokinase 1: pfkA.
- alpha-D-Glucose <=> alpha-D-Glucose 6-phosphate. ATP + alpha-D-Glucose <=> ADP + alpha-D-Glucose 6-phosphate (R01786, EC 2.7.1.2). Catalysed by glucokinase: A0O31_00823.
- Galactan => D-Galactose. Galactan + H2O <=> D-Galactose + Galactan (R01105, EC 3.2.1.23). Catalysed by beta-galactosidase: bgaT (A0O31_01573).
- alpha-D-Galactosyl-(1->3)-1D-myo-inositol <=> D-Galactose + myo-Inositol. alpha-D-Galactosyl-(1->3)-1D-myo-inositol + H2O <=> myo-Inositol + D-Galactose (R01194, EC 3.2.1.22). Catalysed by alpha-galactosidase: A0O31_01574.
- Raffinose => Sucrose. Raffinose + H2O <=> D-Galactose + Sucrose (R01103, EC 3.2.1.22). Catalysed by alpha-galactosidase: A0O31_01574.
- Sucrose => D-Glucose + D-Fructose. Sucrose + H2O <=> D-Fructose + D-Glucose (R00801, EC 3.2.1.20). Catalysed by alpha-glucosidase: A0O31_01886, A0O31_01040, A0O31_01078.
- Melibiose => D-Galactose + D-Glucose. Melibiose + H2O <=> D-Galactose + D-Glucose (R01101, EC 3.2.1.22). Catalysed by alpha-galactosidase: A0O31_01574.
- Stachyose => D-Galactose + Raffinose. Stachyose + H2O <=> Raffinose + D-Galactose (R03634, EC 3.2.1.22). Catalysed by alpha-galactosidase: A0O31_01574.
- D-Gal alpha 1->6D-Gal alpha 1->6D-Glucose => Melibiose + D-Galactose. D-Gal alpha 1->6D-Gal alpha 1->6D-Glucose + H2O <=> D-Galactose + Melibiose (R05549, EC 3.2.1.22). Catalysed by alpha-galactosidase: A0O31_01574.
- 3-beta-D-Galactosyl-sn-glycerol <=> Glycerol + D-Galactose. 3-beta-D-Galactosyl-sn-glycerol + H2O <=> D-Galactose + Glycerol (R01104, EC 3.2.1.22). Catalysed by alpha-galactosidase: A0O31_01574.
- Epimelibiose <=> D-Mannose + D-Galactose. Epimelibiose + H2O <=> D-Mannose + D-Galactose (R01329, EC 3.2.1.22). Catalysed by alpha-galactosidase: A0O31_01574.
- Melibiitol <=> D-Sorbitol + D-Galactose. Melibiitol + H2O <=> D-Sorbitol + D-Galactose (R02926, EC 3.2.1.22). Catalysed by alpha-galactosidase: A0O31_01574.

Modules complete in this genome
- UDP-Galf biosynthesis, UDP-Glc => UDP-Galf (M01004)
